Non-alcoholic fatty liver disease - Capra hircus (goat)
KEGG pathway chx04932
Organism: Capra hircus (goat) (Eukaryotes > Animals > Mammals > Artiodactyla)
The steps and any description are KEGG's general ones. This genome's genes are matched to them by orthology.
Class: Human Diseases > Endocrine and metabolic disease

Non-alcoholic fatty liver disease (NAFLD) represents a spectrum ranging from simple steatosis to more severe steatohepatitis with hepatic inflammation and fibrosis, known as nonalcoholic steatohepatitis (NASH). NASH may further lead to cirrhosis and hepatocellular carcinoma (HCC). This map shows a stage-dependent progression of NAFLD. In the first stage of NAFLD, excess lipid accumulation has been demonstrated. The main cause is the induction of insulin resistance, which leads to a defect in insulin suppression of free fatty acids (FAAs) disposal. In addition, two transcription factors, SREBP-1c and PPAR-alpha, activate key enzymes of lipogenesis and increase the synthesis of FAAs in liver. In the second stage, as a consequence of the progression to NASH, the production of reactive oxygen species (ROS) is enhanced due to oxidation stress through mitochondrial beta-oxidation of fatty acids and endoplamic reticulum (ER) stress, leading to lipid peroxidation. The lipid peroxidation can further cause the production of cytokines (Fas ligand, TNF-alpha, IL-8 and TGF), promoting cell death, inflammation and fibrosis. The activation of JNK, which is induced by ER stress, TNF-alpha and FAAs, is also associated with NAFLD progression. Increased JNK promotes cytokine production and initiation of HCC.

Interactions and regulation (reference wiring, genes placed by orthology)
- Key: -> activation, -| inhibition, => induced expression, =| repressed expression, --- binding, -+- dissociation, ..> indirect effect, -/- lost interaction, ... state change.
- TNF -> TNFRSF1A
- TNFRSF1A -> NFKB1/RELA (indirect effect)
- NFKB1/RELA => IL6
- IL6 -> IL6R
- IL6R => SOCS3 (indirect effect)
- SOCS3 -| IRS1/IRS2
- IRS1/IRS2 -> PIK3CA group (PIK3CA, PIK3CD, PIK3CB, PIK3R2, PIK3R3, PIK3R1)
- PIK3CA group -> AKT1/AKT3/AKT2 (indirect effect)
- AKT1/AKT3/AKT2 -| GSK3A/GSK3B (phosphorylation)
- INS -> INSR
- INSR -> IRS1/IRS2
- LEP -> LEPR
- LEPR -> PRKAA2 group (PRKAA2, PRKAA1, PRKAB2, PRKAB1, PRKAG3, PRKAG1, PRKAG2) (indirect effect)
- D-Glucose -> MLX/MLXIP/MLXIPL
- MLX/MLXIP/MLXIPL => PKLR
- NR1H3 --- 108634606 [RXRA]
- the complex of NR1H3 + 108634606 [RXRA] => SREBF1/108635517 [SREBP1]
- ADIPOQ -> ADIPOR1/ADIPOR2
- ADIPOQ -> PPARA (indirect effect)
- ADIPOR1/ADIPOR2 -> PRKAA2 group (indirect effect)
- PPARA --- 108634606 [RXRA]
- Fatty acid -> PPARA; CDC42; RAC1; TNF; ERN1; EIF2AK3 (indirect effect)
- Fatty acid -> FASLG
- TNF -> MAPK8/MAPK9/MAPK10 (indirect effect)
- MAPK8/MAPK9/MAPK10 -> ITCH (phosphorylation)
- ITCH -> CASP8 (indirect effect)
- CASP8 -> BID
- BID -> 102173997 [CYC]/106501717 [CYC] (indirect effect)
- 102173997 [CYC]/106501717 [CYC] -> CASP3; CASP7 (indirect effect)
- RAC1 -> MAP3K11
- MAP3K11 -> MAPK8/MAPK9/MAPK10 (indirect effect)
- MAPK8/MAPK9/MAPK10 -> FOS/JUN
- CDC42 -> MAP3K11
- EIF2AK3 phosphorylates EIF2S1
- EIF2S1 -> ATF4
- ATF4 -> DDIT3
- DDIT3 -> BCL2L11
- BCL2L11 -> BAX
- ERN1 -> TRAF2; XBP1
- XBP1 => CEBPA
- TRAF2 -> MAP3K5; IKBKB
- MAP3K5 -> MAPK8/MAPK9/MAPK10
- IKBKB -> NFKB1/RELA
- NFKB1/RELA => IL1A/IL1B; TNF
- FASLG -> FAS
- FAS -> CASP8 (indirect effect)

Genes
- SDHA (102183107): succinate dehydrogenase [ubiquinone] flavoprotein subunit, mitochondrial [K00234; EC 1.3.5.1]
- SDHB (102183195): succinate dehydrogenase [ubiquinone] iron-sulfur subunit, mitochondrial isoform X1 [K00235; EC 1.3.5.1]
- SDHC (102189176): succinate dehydrogenase cytochrome b560 subunit, mitochondrial [K00236]
- SDHD (100860881): succinate dehydrogenase [ubiquinone] cytochrome b small subunit, mitochondrial [K00237]
- 102172289: cytochrome b-c1 complex subunit Rieske, mitochondrial [K00411; EC 7.1.1.8]
- CYTB (1485868): cytochrome b [K00412]
- 102169976: ubiquinol-cytochrome c reductase cytochrome c1 subunit [K00413]
- 102188264: cytochrome b-c1 complex subunit 1, mitochondrial [K00414]
- 100861263: cytochrome b-c1 complex subunit 2, mitochondrial [K00415]
- 102176290: ubiquinol-cytochrome c reductase subunit 6 [K00416]
- 102183616: ubiquinol-cytochrome c reductase subunit 7 [K00417]
- 102171149: ubiquinol-cytochrome c reductase subunit 8 [K00418]
- 102187154: ubiquinol-cytochrome c reductase subunit 9 [K00419]
- 108635646: ubiquinol-cytochrome c reductase subunit 9 [K00419]
- 102168533: ubiquinol-cytochrome c reductase subunit 10 [K00420]
- PIK3CA (102168391): phosphatidylinositol 4,5-bisphosphate 3-kinase catalytic subunit alpha isoform [K00922; EC 2.7.1.153]
- PIK3CD (102177551): phosphatidylinositol 4,5-bisphosphate 3-kinase catalytic subunit delta isoform isoform X1 [K00922; EC 2.7.1.153]
- PIK3CB (102185042): phosphatidylinositol 4,5-bisphosphate 3-kinase catalytic subunit beta isoform [K00922; EC 2.7.1.153]
- BAX (100846984): apoptosis regulator BAX isoform X3 [K02159]
- CASP3 (102177031): caspase-3 [K02187; EC 3.4.22.56]
- COX1 (1485858): cytochrome c oxidase subunit I [K02256; EC 7.1.1.9]
- COX2 (1485859): cytochrome c oxidase subunit II [K02261]
- COX3 (1485862): cytochrome c oxidase subunit III [K02262]
- 102179296: cytochrome c oxidase subunit 4 [K02263]
- 102188434: cytochrome c oxidase subunit 4 [K02263]
- 102191741: cytochrome c oxidase subunit 5a [K02264]
- 102179291: cytochrome c oxidase subunit 5b [K02265]
- 102172376: cytochrome c oxidase subunit 6a [K02266]
- 102181181: cytochrome c oxidase subunit 6a [K02266]
- 102179036: cytochrome c oxidase subunit 6b [K02267]
- 102184937: cytochrome c oxidase subunit 6b [K02267]
- 102173770: cytochrome c oxidase subunit 6c [K02268]
- 102175610: cytochrome c oxidase subunit 7a [K02270]
- COX7A2L (102187496): cytochrome c oxidase subunit 7a [K02270]
- 102188675: cytochrome c oxidase subunit 7a [K02270]
- 108635087: cytochrome c oxidase subunit 7a [K02270]
- 102184512: cytochrome c oxidase subunit 7b [K02271]
- 102186286: cytochrome c oxidase subunit 7b [K02271]
- 102170877: cytochrome c oxidase subunit 7c [K02272]
- 102173562: cytochrome c oxidase subunit 7c [K02272]
- 108633170: cytochrome c oxidase subunit 7c [K02272]
- 102188021: cytochrome c oxidase subunit 8 [K02273]
- NFKB1 (102175660): nuclear factor NF-kappa-B p105 subunit isoform X1 [K02580]
- PIK3R2 (102170135): phosphatidylinositol 3-kinase regulatory subunit beta isoform X1 [K02649]
- PIK3R3 (102179343): phosphatidylinositol 3-kinase regulatory subunit gamma [K02649]
- PIK3R1 (102188710): phosphatidylinositol 3-kinase regulatory subunit alpha isoform X1 [K02649]
- GSK3B (102176363): glycogen synthase kinase-3 beta isoform X1 [K03083; EC 2.7.11.26]
- TNF (100861232): tumor necrosis factor [K03156]
- TNFRSF1A (102190310): tumor necrosis factor receptor superfamily member 1A [K03158]
- TRAF2 (102184255): TNF receptor-associated factor 2 isoform X1 [K03173; EC 2.3.2.27]
- EIF2S1 (100861133): eukaryotic translation initiation factor 2 subunit 1 [K03237]
- NDUFS1 (100861376): NADH-ubiquinone oxidoreductase 75 kDa subunit, mitochondrial [K03934; EC 7.1.1.2]
- NDUFS2 (102190747): NADH dehydrogenase [ubiquinone] iron-sulfur protein 2, mitochondrial [K03935; EC 7.1.1.2]
- NDUFS3 (102188065): NADH dehydrogenase [ubiquinone] iron-sulfur protein 3, mitochondrial [K03936; EC 7.1.1.2]
- NDUFS4 (102170635): NADH dehydrogenase [ubiquinone] iron-sulfur protein 4, mitochondrial [K03937]
- NDUFS5 (102170016): NADH dehydrogenase [ubiquinone] iron-sulfur protein 5 [K03938]
- NDUFS6 (102181207): NADH dehydrogenase [ubiquinone] iron-sulfur protein 6, mitochondrial isoform X1 [K03939]
- NDUFS7 (100860782): NADH dehydrogenase [ubiquinone] iron-sulfur protein 7, mitochondrial isoform X1 [K03940; EC 7.1.1.2]
- NDUFS8 (102185248): NADH dehydrogenase [ubiquinone] iron-sulfur protein 8, mitochondrial isoform X1 [K03941; EC 7.1.1.2]
- NDUFV1 (102184322): NADH dehydrogenase [ubiquinone] flavoprotein 1, mitochondrial [K03942; EC 7.1.1.2]
- NDUFV2 (102176841): NADH dehydrogenase [ubiquinone] flavoprotein 2, mitochondrial [K03943; EC 7.1.1.2]
- NDUFV3 (102183643): NADH dehydrogenase [ubiquinone] flavoprotein 3, mitochondrial isoform X2 [K03944]
- NDUFA1 (102177419): NADH dehydrogenase [ubiquinone] 1 alpha subcomplex subunit 1 [K03945]
- NDUFA2 (102177332): NADH dehydrogenase [ubiquinone] 1 alpha subcomplex subunit 2 [K03946]
- NDUFA3 (102172091): NADH dehydrogenase [ubiquinone] 1 alpha subcomplex subunit 3 [K03947]
- COXFA4 (100861284): cytochrome c oxidase subunit NDUFA4 [K03948]
- COXFA4L2 (102179638): NADH dehydrogenase [ubiquinone] 1 alpha subcomplex subunit 4-like 2 [K03948]
- NDUFA5 (102187560): NADH dehydrogenase [ubiquinone] 1 alpha subcomplex subunit 5 [K03949]
- NDUFA6 (102171224): NADH dehydrogenase [ubiquinone] 1 alpha subcomplex subunit 6 [K03950]
- NDUFA7 (102176032): NADH dehydrogenase [ubiquinone] 1 alpha subcomplex subunit 7 [K03951]
- NDUFA8 (102168736): NADH dehydrogenase [ubiquinone] 1 alpha subcomplex subunit 8 [K03952]
- NDUFA9 (102179361): NADH dehydrogenase [ubiquinone] 1 alpha subcomplex subunit 9, mitochondrial [K03953]
- NDUFA10 (102181922): NADH dehydrogenase [ubiquinone] 1 alpha subcomplex subunit 10, mitochondrial [K03954]
- NDUFAB1 (102170842): acyl carrier protein, mitochondrial [K03955]
- NDUFA11 (102181026): NADH dehydrogenase [ubiquinone] 1 alpha subcomplex subunit 11 [K03956]
- NDUFB1 (102189802): NADH dehydrogenase [ubiquinone] 1 beta subcomplex subunit 1 [K03957]
- NDUFB2 (102174090): NADH dehydrogenase [ubiquinone] 1 beta subcomplex subunit 2, mitochondrial [K03958]
- NDUFB3 (102168216): NADH dehydrogenase [ubiquinone] 1 beta subcomplex subunit 3 [K03959]
- NDUFB4 (102177927): NADH dehydrogenase [ubiquinone] 1 beta subcomplex subunit 4 [K03960]
- NDUFB5 (102189432): NADH dehydrogenase [ubiquinone] 1 beta subcomplex subunit 5, mitochondrial [K03961]
- NDUFB6 (102182696): NADH dehydrogenase [ubiquinone] 1 beta subcomplex subunit 6 [K03962]
- NDUFB7 (102171860): NADH dehydrogenase [ubiquinone] 1 beta subcomplex subunit 7 [K03963]
- NDUFB8 (100861349): NADH dehydrogenase [ubiquinone] 1 beta subcomplex subunit 8, mitochondrial isoform X1 [K03964]
- NDUFB9 (102188420): NADH dehydrogenase [ubiquinone] 1 beta subcomplex subunit 9 isoform X1 [K03965]
- NDUFB10 (102168407): NADH dehydrogenase [ubiquinone] 1 beta subcomplex subunit 10 [K03966]
- NDUFC1 (102186141): NADH dehydrogenase [ubiquinone] 1 subunit C1, mitochondrial [K03967]
- NDUFC2 (102182202): NADH dehydrogenase [ubiquinone] 1 subunit C2 [K03968]
- ATF4 (102185072): cyclic AMP-dependent transcription factor ATF-4 [K04374]
- FOS (102171520): proto-oncogene c-Fos [K04379]
- IL1A (100861289): LOW QUALITY PROTEIN: interleukin-1 alpha [K04383]
- FASLG (102178753): tumor necrosis factor ligand superfamily member 6 [K04389]
- FAS (102180451): tumor necrosis factor receptor superfamily member 6 precursor [K04390]
- RAC1 (102173438): ras-related C3 botulinum toxin substrate 1 isoform X1 [K04392]
- CDC42 (102188638): cell division control protein 42 homolog isoform X1 [K04393]
- CASP7 (100861343): caspase-7 [K04397; EC 3.4.22.60]
- CASP8 (102169919): caspase-8 isoform X1 [K04398; EC 3.4.22.61]
- MAP3K11 (102173267): mitogen-activated protein kinase kinase kinase 11 [K04419; EC 2.7.11.25]
- MAP3K5 (102172156): mitogen-activated protein kinase kinase kinase 5 [K04426; EC 2.7.11.25]
- MAPK8 (100861087): mitogen-activated protein kinase 8 isoform X1 [K04440; EC 2.7.11.24]
- MAPK9 (102170408): mitogen-activated protein kinase 9 isoform X1 [K04440; EC 2.7.11.24]
- MAPK10 (102182774): mitogen-activated protein kinase 10 isoform X1 [K04440; EC 2.7.11.24]
- MAPK13 (100860996): mitogen-activated protein kinase 13 [K04441; EC 2.7.11.24]
- MAPK12 (102180926): mitogen-activated protein kinase 12 isoform X1 [K04441; EC 2.7.11.24]
- MAPK11 (102184510): mitogen-activated protein kinase 11 isoform X1 [K04441; EC 2.7.11.24]
- MAPK14 (102189174): mitogen-activated protein kinase 14 isoform X1 [K04441; EC 2.7.11.24]
- JUN (102185423): transcription factor AP-1 [K04448]
- DDIT3 (102175557): DNA damage-inducible transcript 3 protein [K04452]
- AKT1 (100860904): RAC-alpha serine/threonine-protein kinase [K04456; EC 2.7.11.1]
- AKT3 (102174051): RAC-gamma serine/threonine-protein kinase isoform X1 [K04456; EC 2.7.11.1]
- AKT2 (102187521): RAC-beta serine/threonine-protein kinase [K04456; EC 2.7.11.1]
- IL1B (100860816): interleukin-1 beta [K04519]
- INS (108634241): insulin [K04526]
- INSR (102168996): insulin receptor isoform X1 [K04527; EC 2.7.10.1]
- SOCS3 (102187711): suppressor of cytokine signaling 3 [K04696]
- BID (102176106): BH3-interacting domain death agonist [K04726]
- RELA (102174096): transcription factor p65 [K04735]
- IL6R (102179824): interleukin-6 receptor subunit alpha [K05055]
- LEPR (102180987): leptin receptor isoform X1 [K05062]
- IL6 (100860785): interleukin-6 precursor [K05405]
- LEP (100860794): leptin [K05424]
- ITCH (102191813): E3 ubiquitin-protein ligase Itchy homolog [K05632; EC 2.3.2.26]
- IRS2 (108637286): insulin receptor substrate 2 [K07187]
- SREBF1 (100860908): sterol regulatory element-binding protein 1 [K07197]
- 108635517: LOW QUALITY PROTEIN: sterol regulatory element-binding protein 1-like [K07197]
- PRKAA2 (102171295): 5'-AMP-activated protein kinase catalytic subunit alpha-2 [K07198; EC 2.7.11.31]
- PRKAA1 (102181338): 5'-AMP-activated protein kinase catalytic subunit alpha-1 isoform X1 [K07198; EC 2.7.11.31]
- PRKAB2 (102169928): 5'-AMP-activated protein kinase subunit beta-2 [K07199]
- PRKAB1 (102181705): 5'-AMP-activated protein kinase subunit beta-1 [K07199]
- PRKAG3 (100861301): 5'-AMP-activated protein kinase subunit gamma-3 [K07200]
- PRKAG1 (102179737): 5'-AMP-activated protein kinase subunit gamma-1 [K07200]
- PRKAG2 (102180727): 5'-AMP-activated protein kinase subunit gamma-2 isoform X1 [K07200]
- IKBKB (102177406): inhibitor of nuclear factor kappa-B kinase subunit beta isoform X1 [K07209; EC 2.7.11.10]
- PPARA (100861393): peroxisome proliferator-activated receptor alpha isoform X1 [K07294]
- ADIPOQ (102173125): adiponectin precursor [K07296]
- ADIPOR1 (100861392): adiponectin receptor [K07297]
- ADIPOR2 (102173644): adiponectin receptor [K07297]
- CYP2E1 (102182294): cytochrome P450 2E1 [K07415; EC 1.14.14.-]
- 108634606: retinoic acid receptor RXR-alpha [K08524]
- PPARG (100861309): peroxisome proliferator-activated receptor gamma [K08530]
- NR1H3 (100860906): oxysterols receptor LXR-alpha [K08536]
- 102173997: cytochrome c [K08738]
- 106501717: cytochrome c [K08738]
- GSK3A (102178478): glycogen synthase kinase-3 alpha [K08822; EC 2.7.11.26]
- ERN1 (102173038): serine/threonine-protein kinase/endoribonuclease IRE1 [K08852; EC 2.7.11.1, 3.1.26.-]
- EIF2AK3 (102185575): eukaryotic translation initiation factor 2-alpha kinase 3 [K08860; EC 2.7.11.1]
- XBP1 (102184460): LOW QUALITY PROTEIN: X-box-binding protein 1 [K09027]
- CEBPA (102177713): CCAAT/enhancer-binding protein alpha [K09055]
- MLX (100861042): max-like protein X isoform X1 [K09113]
- MLXIP (102179406): MLX-interacting protein isoform X1 [K09113]
- MLXIPL (102179624): carbohydrate-responsive element-binding protein isoform X1 [K09113]
- CXCL8 (102178438): interleukin-8 [K10030]
- NDUFB11 (102188663): NADH dehydrogenase [ubiquinone] 1 beta subcomplex subunit 11, mitochondrial [K11351]
- NDUFA13 (102187118): NADH dehydrogenase [ubiquinone] 1 alpha subcomplex subunit 13 [K11353]
- PKLR (102187548): pyruvate kinase PKLR isoform X2 [K12406; EC 2.7.1.40]
- TGFB1 (102191364): transforming growth factor beta-1 proprotein precursor [K13375]
- IRS1 (102184858): insulin receptor substrate 1 [K16172]
- BCL2L11 (102171716): bcl-2-like protein 11 isoform X1 [K16341]
